# Nucleotide excision repair - Companilactobacillus ginsenosidimutans
KEGG pathway lgn03420
Organism: Companilactobacillus ginsenosidimutans (Prokaryotes > Bacteria > Bacilli > Companilactobacillus)
The steps and any description are KEGG's general ones. This genome's genes are matched to them by orthology.
Class: Genetic Information Processing > Replication and repair

[Genes]
- ABM34_05590: transcription-repair coupling factor [K03723; EC 5.6.2.4]
- ABM34_12235: excinuclease ABC subunit A [K03701]
- ABM34_12575: excinuclease ABC subunit A [K03701]
- ABM34_12230: excinuclease ABC subunit B [K03702]
- ABM34_02300: excinuclease ABC subunit C [K03703]
- ABM34_11445: ATP-dependent DNA helicase PcrA [K03657; EC 5.6.2.4]
- ABM34_08040: ATP-dependent DNA helicase [K03657; EC 5.6.2.4]
- ABM34_07070: hypothetical protein [K03657; EC 5.6.2.4]
- ABM34_05825: ATP-dependent DNA helicase [K03657; EC 5.6.2.4]
- ABM34_03775: DNA polymerase I [K02335; EC 2.7.7.7]
- ligA (ABM34_11450): NAD-dependent DNA ligase LigA [K01972; EC 6.5.1.2]
- ABM34_08705: ATP-dependent helicase [K10844; EC 5.6.2.3]
